Glutathione biosynthesis in Electrophorus electricus

Class: Sulfur metabolism. Proteins placed by automatic annotation (unreviewed entries).

Sub-pathway: glutathione from L-cysteine and L-glutamate
Step 1 of 2: glutamate--cysteine ligase (EC 6.3.2.2). Genes: GCLC (A0A4W4H1J1)
  L-cysteine + L-glutamate + ATP = gamma-L-glutamyl-L-cysteine + ADP + phosphate + H(+) [RHEA:13285]
Step 2 of 2: glutathione synthase (EC 6.3.2.3). Genes: GSS (A0A4W4HTA9)
  gamma-L-glutamyl-L-cysteine + glycine + ATP = glutathione + ADP + phosphate + H(+) [RHEA:13557]
Step 2 of 2: glutathione synthase (EC 6.3.2.3). Genes: GSS (A0A4W4HSN1)
  gamma-L-glutamyl-L-cysteine + glycine + ATP = glutathione + ADP + phosphate + H(+) [RHEA:13557]
  gamma-L-glutamyl-(2S)-2-aminobutanoate + glycine + ATP = ophthalmate + ADP + phosphate + H(+) [RHEA:72075]

Not placed at a step:
Other members. Genes: GCLM (A0A4W4DV26)
